# Pentose and glucuronate interconversions - Streptomyces glycanivorans
KEGG pathway sgly00040
Organism: Streptomyces glycanivorans (Prokaryotes > Bacteria > Actinomycetota > Streptomyces)
Projected from a reference pathway through KEGG orthologs, so not all of it need apply to this organism.
Only part of this genome's gene assignments is listed here.
Class: Metabolism > Carbohydrate metabolism

## Reactions
D-Xylulose <=> D-Xylulose 5-phosphate. ATP + D-Xylulose <=> ADP + D-Xylulose 5-phosphate (R01639, EC 2.7.1.17). Catalysed by xylulokinase: xylB (P8A20_03975), P8A20_24745.
Pectin => Pectate. Pectin + n H2O <=> n Methanol + Pectate (R02362, EC 3.1.1.11). Catalysed by pectinesterase: P8A20_13265, P8A20_28245.
D-Glucose 1-phosphate => UDP-glucose. UTP + D-Glucose 1-phosphate <=> Diphosphate + UDP-glucose (R00289, EC 2.7.7.9). Catalysed by UTP--glucose-1-phosphate uridylyltransferase: galU (P8A20_20860).
L-Xylulose <=> L-Xylulose 1-phosphate. ATP + L-Xylulose <=> ADP + L-Xylulose 1-phosphate (R01902, EC 2.7.1.5). Catalysed by rhamnulokinase: P8A20_00965.
L-Xylulose <=> L-Lyxose (R01906, EC 5.3.1.-). Catalysed by L-rhamnose isomerase / sugar isomerase: rhaI (P8A20_00955).
D-Xylose <=> D-Xylulose (R01432, EC 5.3.1.5). Catalysed by xylose isomerase: xylA (P8A20_03970), xylA (P8A20_06880).
Pectate => 4-(4-Deoxy-alpha-D-gluc-4-enuronosyl)-D-galacturonate. Pectate <=> 4-(4-Deoxy-alpha-D-gluc-4-enuronosyl)-D-galacturonate + Pectate (R02361, EC 4.2.2.2). Catalysed by pectate lyase: P8A20_08245.
D-Ribulose 5-phosphate <=> D-Xylulose 5-phosphate (R01529, EC 5.1.3.1). Catalysed by ribulose-phosphate 3-epimerase: rpe (P8A20_31390).
